# salivary gland carcinoma

Organism: Mus musculus
Source: Rat Genome Database disease ontology annotations
Evidence codes: ISO sequence orthology

A salivary gland cancer that has material basis in epithelial cells.

Genes annotated directly (2):
- Ptgs1 (prostaglandin-endoperoxide synthase 1): disease progression, ISO PMID:26498950
- Kdr (kinase insert domain protein receptor): disease progression, ISO PMID:26498950

Further genes annotated to more specific terms (3):
- Uchl1 (ubiquitin carboxy-terminal hydrolase L1)
- Mir155 (microRNA 155)
- Mtus1 (mitochondrial tumor suppressor 1)

Identifier: DOID:0050904
Parent terms: is a carcinoma; is a salivary gland cancer
Child terms with annotated genes: salivary gland adenoid cystic carcinoma (3)
